Organism: Desulfofarcimen acetoxidans DSM 771, genome GCF_000024205.1 (Clostridia); 1 of 6 orthologous groups of one pathway present.

- PpsA, Phosphoenolpyruvate synthase/pyruvate phosphate dikinase (COG0574; EC 2.7.9.1;EC 2.7.9.2): DTOX_RS12930 (WP_015758125.1, 884 aa), DTOX_RS13275 (WP_015758200.1, 874 aa), DTOX_RS14765 (WP_015758488.1, 887 aa), DTOX_RS14835 (WP_015758501.1, 811 aa), DTOX_RS18660 (WP_015759230.1, 889 aa)
  pyruvate + phosphate + ATP = phosphoenolpyruvate + AMP + diphosphate + H(+); pyruvate + ATP + H2O = phosphoenolpyruvate + AMP + phosphate + 2 H(+)
Not found in this genome: PckA (COG1866), PckG (COG1274), Fbp (COG0158), FbpC (COG3855), SuhB (COG0483)

Pathway or system: Gluconeogenesis.
